N(7)-methylguanine-tRNA biosynthesis in Streptomyces swartbergensis

Class: tRNA modification. Proteins placed by automatic annotation (unreviewed entries).

Member: tRNA (guanine(46)-N(7))-methyltransferase (EC 2.1.1.33). Genes: trmB (CA983_37175, A0A243RFY0)
  guanosine(46) in tRNA + S-adenosyl-L-methionine = N(7)-methylguanosine(46) in tRNA + S-adenosyl-L-homocysteine [RHEA:42708]
